# Cationic antimicrobial peptide (CAMP) resistance - Herbiconiux salviae
KEGG pathway hea01503
Organism: Herbiconiux salviae (Prokaryotes > Bacteria > Actinomycetota > Herbiconiux)
Genes are placed on KEGG's reference pathway by orthology. The organism may not use every step.
Class: Human Diseases > Drug resistance: antimicrobial

Genes:
HL652_05700: trypsin-like serine protease [K04771; EC 3.4.21.107]
HL652_20645: serine protease [K04771; EC 3.4.21.107]
HL652_18915: peptidylprolyl isomerase [K03767; EC 5.2.1.8]
HL652_13025: rhomboid family intramembrane serine protease [K14205; EC 2.3.2.3]
